L-alanine degradation via transaminase pathway in Malassezia vespertilionis

Class: Amino-acid degradation. Proteins placed by automatic annotation (unreviewed entries).

Member: hormone-sensitive lipase (EC 3.1.1.79). Genes: MVES_003143 (A0A2N1J8U0)
  a diacylglycerol + H2O = a monoacylglycerol + a fatty acid + H(+) [RHEA:32731]
  a monoacylglycerol + H2O = glycerol + a fatty acid + H(+) [RHEA:15245]
